Aminobenzoate degradation - Dermacoccus nishinomiyaensis
KEGG pathway dni00627
Organism: Dermacoccus nishinomiyaensis (Prokaryotes > Bacteria > Actinomycetota > Dermacoccus)
Derived from the reference map by orthology, which does not show that the pathway is active here.
Class: Metabolism > Xenobiotics biodegradation and metabolism

Reactions:
  Benzoyl phosphate => Benzoate. Benzoyl phosphate + H2O <=> Benzoate + Orthophosphate (R01421, EC 3.6.1.7). Catalysed by acylphosphatase: HX89_07180.
  Crotonoyl-CoA => (S)-3-Hydroxybutanoyl-CoA. (S)-3-Hydroxybutanoyl-CoA <=> Crotonoyl-CoA + H2O (R03026, EC 4.2.1.17). Catalysed by enoyl-CoA hydratase: HX89_05010.
  Thiobenzamide => Thiobenzamide S-oxide. Thiobenzamide + Oxygen + NADPH + H+ <=> Thiobenzamide S-oxide + NADP+ + H2O (R07836, EC 1.14.13.-). Catalysed by monooxygenase: HX89_02500.
  Thiobenzamide S-oxide => Thiobenzamide S,S-dioxide. Thiobenzamide S-oxide + NADPH + H+ + Oxygen <=> Thiobenzamide S,S-dioxide + NADP+ + H2O (R07837, EC 1.14.13.-). Catalysed by monooxygenase: HX89_02500.
  Benzamide => Benzoate. Benzamide + H2O <=> Benzoate + Ammonia (R05590, EC 3.5.1.4). Catalysed by amidase: HX89_01255.
